Thyroid hormone biosynthesis in Anabas testudineus

Class: Hormone biosynthesis. Proteins placed by automatic annotation (unreviewed entries).

Member: NAD(P)H oxidase (H2O2-forming) (EC 1.6.3.1). Genes: ENSATEG00000013866.3 (A0A3Q1IM28)
  NADPH + O2 + H(+) = H2O2 + NADP(+) [RHEA:11260]
  NADH + O2 + H(+) = H2O2 + NAD(+) [RHEA:11264]
Member: NAD(P)H oxidase (H2O2-forming) (EC 1.6.3.1). Genes: ENSATEG00000013866.3 (A0A3Q1IJ15)
  NADH + O2 + H(+) = H2O2 + NAD(+) [RHEA:11264]
  NADPH + O2 + H(+) = H2O2 + NADP(+) [RHEA:11260]
